One subsystem of EMBL GEMs Bradyrhizobium icense LMTR 13, a genome-scale metabolic model of Bradyrhizobium icense LMTR 13: 31 reactions and 30 genes.
The model file names no subsystems; reactions are grouped by the subsystem or pathway that their identifiers have in BiGG, VMH, KEGG or MetaCyc, so a group may be only a fragment of its pathway.

- D-Alanyl-D-alanine + H2O → 2 D-Alanine in the cytosol. D-alanine-D-alanine dipeptidase (EC 3.4.13.22), encoded by WP_083219473.1.
- H2O + Two disacharide linked murein units, pentapeptide crosslinked tetrapeptide (A2pm->D-ala) (middle of chain) → Two linked disacharide pentapeptide and tetrapeptide murein units (uncrosslinked, middle of chain) in the periplasm. Murein D,D-endopeptidase (murein5px4p) (periplasm), encoded by WP_065726505.1.
- H2O + Three disacharide linked murein units (tetrapeptide crosslinked tetrapeptide (A2pm->D-ala) & tetrapeptide corsslinked tetrapeptide (A2pm->D-ala)) (middle of chain) → Three disacharide linked murein units (tetrapeptide crosslinked tetrapeptide (A2pm->D-ala), one uncrosslinked tetrapaptide) (middle of chain) in the periplasm. Murein D,D-endopeptidase (murein4px4px4p) (periplasm), encoded by WP_065726505.1.
- Three disacharide linked murein units (tetrapeptide crosslinked tetrapeptide (A2pm->D-ala), one uncrosslinked tetrapaptide) (middle of chain) → N-Acetyl-D-glucosamine(anhydrous)N-Acetylmuramyl-tetrapeptide + Two disacharide linked murein units, tetrapeptide corsslinked tetrapeptide (A2pm->D-ala) (middle of chain) in the periplasm. Murein lytic transglycosylase (murein4px4p4p) (periplasm), encoded by WP_065726132.1 or WP_065729243.1 or WP_065731206.1 or WP_065731701.1 or WP_065732780.1.
- N-Acetyl-D-glucosamine(anhydrous)N-Acetylmuramyl-tetrapeptide + H2O → L-alanine-D-glutamate-meso-2,6-diaminoheptanedioate-D-alanine + N-Acetyl-D-glucosamine(anhydrous)N-Acetylmuramic acid in the periplasm. N-Acetyl-D-glucosamine(anhydrous)N-Acetylmuramyl-tetrapeptide amidase (periplasm), encoded by WP_065729529.1 or WP_065729577.1.
- ATP [cytosol] + H2O [cytosol] + L-alanine-D-glutamate-meso-2,6-diaminoheptanedioate-D-alanine [periplasm] → L-alanine-D-glutamate-meso-2,6-diaminoheptanedioate-D-alanine [cytosol] + ADP [cytosol] + H+ [cytosol] + Phosphate [cytosol]. Tetrapeptide (LalaDgluMdapDala) transport via ABC system (periplasm), encoded by (WP_065731024.1 and WP_065731765.1 and WP_065732011.1 and WP_065733247.1 and WP_083218617.1) or (WP_065731024.1 and WP_065731765.1 and WP_065732011.1 and WP_083218615.1 and WP_083218617.1) or (WP_065731024.1 and WP_065731765.1 and WP_065733078.1 and WP_065733247.1 and WP_083218617.1).
- L-alanine-D-glutamate-meso-2,6-diaminoheptanedioate-D-alanine + H2O → L-alanine-D-glutamate-meso-2,6-diaminoheptanedioate + D-Alanine in the cytosol. Tetrapeptide L,D-carboxypeptidase, no gene assigned.
- L-alanine-D-glutamate-meso-2,6-diaminoheptanedioate + H2O → Meso-2,6-Diaminoheptanedioate + L-alanine-D-glutamate in the cytosol. L-alanyl-gamma-D-glutamyl-meso-diaminopimelate hydrolase, no gene assigned.
- L-alanine-D-glutamate ⇌ L-alanine-L-glutamate in the cytosol. L-alanyl-gamma-glutamate epimerase (EC 5.1.1.20), encoded by WP_065730603.1.
- L-alanine-L-glutamate + H2O → L-Alanine + L-Glutamate in the cytosol. L-alanyl-gamma-L-glutamate peptidase (EC 3.4.13.18), no gene assigned.
- L-alanine-D-glutamate-meso-2,6-diaminoheptanedioate + ATP + UDP-N-acetylmuramate → ADP + H+ + Phosphate + UDP-N-acetylmuramoyl-L-alanyl-D-gamma-glutamyl-meso-2,6-diaminopimelate in the cytosol. UDP-N-acetylmuramate:L-alanyl-gamma-D-glutamyl-meso-diaminopimelate ligase, no gene assigned.
- N-Acetyl-D-glucosamine(anhydrous)N-Acetylmuramic acid [periplasm] + H+ [periplasm] → N-Acetyl-D-glucosamine(anhydrous)N-Acetylmuramic acid [cytosol] + H+ [cytosol]. GlcNAc-anhMurNAc transport in via proton symport (periplasm), encoded by WP_065726535.1.
- N-Acetyl-D-glucosamine(anhydrous)N-Acetylmuramic acid + H2O → N-Acetyl-D-glucosamine + 1,6-anhydrous-N-Acetylmuramate in the cytosol. N-Acetyl-D-glucosamine(anhydrous)N-Acetylmuramyl beta -1,4-N-acetylglucosaminidase, encoded by WP_065727752.1 or WP_065729227.1.
- N-Acetyl-D-glucosamine + ATP → N-Acetyl-D-glucosamine 6-phosphate + ADP + H+ in the cytosol. N-acetylglucosamine kinase (EC 2.7.1.59), no gene assigned.
- 1,6-anhydrous-N-Acetylmuramate + ATP + H2O → N-acetylmuramate 6-phosphate + ADP + H+ in the cytosol. 1,6-anhydrous-N-Acetylmuramate kinase, encoded by WP_065729562.1.
- N-Acetyl-D-glucosamine(anhydrous)N-Acetylmuramyl-tetrapeptide [periplasm] + H+ [periplasm] → N-Acetyl-D-glucosamine(anhydrous)N-Acetylmuramyl-tetrapeptide [cytosol] + H+ [cytosol]. GlcNAc-anhMurNAc tetrapeptide transport in via proton symport (periplasm), encoded by WP_065726535.1.
- N-Acetyl-D-glucosamine(anhydrous)N-Acetylmuramyl-tetrapeptide + H2O → L-alanine-D-glutamate-meso-2,6-diaminoheptanedioate-D-alanine + N-Acetyl-D-glucosamine(anhydrous)N-Acetylmuramic acid in the cytosol. N-Acetyl-D-glucosamine(anhydrous)N-Acetylmuramyl-tetrapeptide amidase, encoded by WP_065729529.1 or WP_065733121.1.
- N-Acetyl-D-glucosamine(anhydrous)N-Acetylmuramyl-tetrapeptide + H2O → N-Acetyl-D-glucosamine + 1,6-anhydrous-N-Acetylmuramyl-tetrapeptide in the cytosol. N-Acetyl-D-glucosamine(anhydrous)N-Acetylmuramyl-tetrapeptide beta -1,4-N-acetylglucosaminidase, encoded by WP_065727752.1 or WP_065729227.1.
- 1,6-anhydrous-N-Acetylmuramyl-tetrapeptide + H2O → L-alanine-D-glutamate-meso-2,6-diaminoheptanedioate-D-alanine + 1,6-anhydrous-N-Acetylmuramate in the cytosol. Anhydrous-N-Acetylmuramyl-tetrapeptide amidase, encoded by WP_065729529.1 or WP_065733121.1.
- H2O + Two disacharide linked murein units, tetrapeptide corsslinked tetrapeptide (A2pm->D-ala) (middle of chain) → Two linked disacharide tetrapeptide murein units (uncrosslinked, middle of chain) in the periplasm. Murein D,D-endopeptidase (murein4px4p) (periplasm), encoded by WP_065726505.1.
- Two linked disacharide tetrapeptide murein units (uncrosslinked, middle of chain) → 2 N-Acetyl-D-glucosamine(anhydrous)N-Acetylmuramyl-tetrapeptide in the periplasm. Murein lytic transglycosylase (murein4p4p) (periplasm), encoded by WP_065726132.1 or WP_065729243.1 or WP_065731206.1 or WP_065731701.1 or WP_065732780.1.
- H2O + Two disacharide linked murein units, tripeptide crosslinked tripeptide (A2pm->A2pm) (middle of chain) → Two linked disacharide tripeptide murein units (uncrosslinked, middle of chain) in the periplasm. Murein L,D-endopeptidase (murein3px3p) (periplasm), encoded by WP_065726220.1 or WP_065729235.1 or WP_065729567.1 or WP_065732124.1 or WP_083219329.1 or WP_083219399.1 or WP_083219492.1.
- Two linked disacharide tripeptide murein units (uncrosslinked, middle of chain) → 2 N-Acetyl-D-glucosamine(anhydrous)N-Acetylmuramyl-tripeptide in the periplasm. Murein lytic transglycosylase (murein3p3p) (periplasm), encoded by WP_065726132.1 or WP_065729243.1 or WP_065731206.1 or WP_065731701.1 or WP_065732780.1.
- N-Acetyl-D-glucosamine(anhydrous)N-Acetylmuramyl-tripeptide + H2O → L-alanine-D-glutamate-meso-2,6-diaminoheptanedioate + N-Acetyl-D-glucosamine(anhydrous)N-Acetylmuramic acid in the periplasm. N-Acetyl-D-glucosamine(anhydrous)N-Acetylmuramyl-tripeptide amidase (periplasm), encoded by WP_065729529.1 or WP_065729577.1.
- ATP [cytosol] + H2O [cytosol] + L-alanine-D-glutamate-meso-2,6-diaminoheptanedioate [periplasm] → L-alanine-D-glutamate-meso-2,6-diaminoheptanedioate [cytosol] + ADP [cytosol] + H+ [cytosol] + Phosphate [cytosol]. Tripeptide (LalaDgluMdap) transport via ABC system (periplasm), encoded by (WP_065731024.1 and WP_065731765.1 and WP_065732011.1 and WP_065732978.1 and WP_083218617.1) or (WP_065731024.1 and WP_065731765.1 and WP_065732978.1 and WP_065733078.1 and WP_083218617.1).
- N-Acetyl-D-glucosamine(anhydrous)N-Acetylmuramyl-tripeptide [periplasm] + H+ [periplasm] → N-Acetyl-D-glucosamine(anhydrous)N-Acetylmuramyl-tripeptide [cytosol] + H+ [cytosol]. GlcNAc-anhMurNAc tripeptide transport in via proton symport (periplasm), encoded by WP_065726535.1.
- N-Acetyl-D-glucosamine(anhydrous)N-Acetylmuramyl-tripeptide + H2O → L-alanine-D-glutamate-meso-2,6-diaminoheptanedioate + N-Acetyl-D-glucosamine(anhydrous)N-Acetylmuramic acid in the cytosol. N-Acetyl-D-glucosamine(anhydrous)N-Acetylmuramyl-tripeptide amidase, encoded by WP_065729529.1 or WP_065733121.1.
- N-Acetyl-D-glucosamine(anhydrous)N-Acetylmuramyl-tripeptide + H2O → N-Acetyl-D-glucosamine + 1,6-anhydrous-N-Acetylmuramyl-tripeptide in the cytosol. N-Acetyl-D-glucosamine(anhydrous)N-Acetylmuramyl-tripeptide beta -1,4-N-acetylglucosaminidase, encoded by WP_065727752.1 or WP_065729227.1.
- 1,6-anhydrous-N-Acetylmuramyl-tripeptide + H2O → L-alanine-D-glutamate-meso-2,6-diaminoheptanedioate + 1,6-anhydrous-N-Acetylmuramate in the cytosol. Anhydrous-N-Acetylmuramyl-tripeptide amidase, encoded by WP_065729529.1 or WP_065733121.1.
- H2O + Two disacharide linked murein units, pentapeptide corsslinked tripeptide (A2pm->A2pm) (middle of chain) → Two linked disacharide pentapeptide and tripeptide murein units (uncrosslinked, middle of chain) in the periplasm. Murein L,D-endopeptidase (murein5px3p) (periplasm), encoded by WP_065726220.1 or WP_065729235.1 or WP_065729567.1 or WP_065732124.1 or WP_083219329.1 or WP_083219399.1 or WP_083219492.1.
- Two linked disacharide tetrapeptide and tripeptide murein units (uncrosslinked, middle of chain) → N-Acetyl-D-glucosamine(anhydrous)N-Acetylmuramyl-tripeptide + N-Acetyl-D-glucosamine(anhydrous)N-Acetylmuramyl-tetrapeptide in the periplasm. Murein lytic transglycosylase (murein4p3p) (periplasm), encoded by WP_065726132.1 or WP_065729243.1 or WP_065731206.1 or WP_065731701.1 or WP_065732780.1.

Subsystem: Murein Recycling